Tryptophan metabolism - Leifsonia xyli subsp. xyli CTCB07
KEGG pathway lxx00380
Organism: Leifsonia xyli subsp. xyli CTCB07 (Prokaryotes > Bacteria > Actinomycetota > Leifsonia)
The steps and any description are KEGG's general ones. This genome's genes are matched to them by orthology.
Class: Metabolism > Amino acid metabolism

Reactions
* 3-Hydroxyanthranilate => Cinnavalininate. 2 3-Hydroxyanthranilate + 4 Oxygen <=> Cinnavalininate + 2 Superoxide + 2 Hydrogen peroxide + 2 H+ (R02670, EC 1.11.1.6). Catalysed by catalase: katA (Lxx02780).
* (Indol-3-yl)acetamide => Indole-3-acetate. (Indol-3-yl)acetamide + H2O <=> Indole-3-acetate + Ammonia (R03096, EC 3.5.1.4). Catalysed by amidase: Lxx21950.
* 2-Oxoadipate => Glutaryl-CoA. 2-Oxoadipate + CoA + NAD+ <=> Glutaryl-CoA + CO2 + NADH + H+ (R01933, EC 1.2.1.-). Catalysed by dihydrolipoyl dehydrogenase: Lxx10150.
* Acetoacetyl-CoA => Acetyl-CoA. 2 Acetyl-CoA <=> CoA + Acetoacetyl-CoA (R00238, EC 2.3.1.9). Catalysed by acetyl-CoA C-acetyltransferase: yhfS (Lxx20900).
